L-glutamate biosynthesis V

Organism: Trifolium pratense
Source: RedcloverCyc enzyme list, placed on PMN pathways by enzyme name (computationally predicted pathway/genome database)

Steps:
1. 2 L-glutamate + 2 oxidized ferredoxin [iron-sulfur] cluster <=> 2-oxoglutarate + L-glutamine + 2 reduced ferredoxin [iron-sulfur] cluster + 2 H+ (EC 1.4.7.1; GLUTAMATE-SYNTHASE-FERREDOXIN-RXN)
   enzyme: glutamate dehydrogenase (ferredoxin), encoded by TP57577_TGAC_V2_GENE35087, TP57577_TGAC_V2_GENE30627

Genes (2): TP57577_TGAC_V2_GENE35087, TP57577_TGAC_V2_GENE30627

Identifier: PWY-4341
Pathway class: L-glutamate Biosynthesis
Evidence in the reference record: computational

Summary (from the reference record of this pathway):
Glutamate synthase (glutamine-oxoglutarate aminotransferase, GOGAT) is an important enzyme involved in ammonia (nitrogen) assimilation. Arabidopsis, like many other plants, has both NADH-dependent and Ferredoxin-dependent GOGAT (Fd-GOGAT). The ferredoxin-dependent GOGAT is the predominant form found in Arabidopsis. There are two genes in Arabidopsis encoding Fd-GOGAT. GLU1 is primarily expressed in the leaves and its expression is induced by light and sucrose, whereas GLU2 is preferentially expressed in roots. GLU1 plays a major role in assimilating the large amount of ammonia released from photorespiration and is also involved in primary nitrogen assimilation in leaves. GLU2 may be involved in primary nitrogen assimilation in roots.
